# Protein modification > glycosylation > N-linked glycosylation > complex N-glycan maturation > class-I glucosidase I

Organism: Oryza sativa Kitaake
Source: MapMan bin assignment (PLAZA 5.0)

Genes assigned to this bin (1):
- OsKitaake01g450800

Identifier: 18.1.1.6.1
Parent bin: Protein modification > glycosylation > N-linked glycosylation > complex N-glycan maturation
